Vradi08g17550 targets
Vigna radiata, PlantRegMap

Method: promoter motif matches that lie in conserved elements or pass the FunTFBS conservation filter

Targets with a functional binding site (FunTFBS) (20):
Vradi0007s01760, Vradi0198s00130, Vradi01g02130, Vradi0289s00030, Vradi02g01560, Vradi02g03850, Vradi03g02950, Vradi03g06800, Vradi06g01660, Vradi06g05720, Vradi07g02170, Vradi07g14030, Vradi07g19540, Vradi08g10920, Vradi09g07010, Vradi09g08870, Vradi09g08920, Vradi10g04430, Vradi11g01430, Vradi11g02290

Targets with a motif in a conserved element (86):
Vradi03g04980 Vradi01g08230 Vradi08g14910 Vradi0051s00160 Vradi10g01700 Vradi07g28550 Vradi05g13580 Vradi10g11820 Vradi0207s00060 Vradi06g07900 Vradi10g12790 Vradi07g26070 Vradi05g03500 Vradi07g16660 Vradi05g18060 Vradi08g03410 Vradi07g28000 Vradi05g11690 Vradi08g21410 Vradi08g06500 Vradi01g01050 Vradi06g04130 Vradi11g12130 Vradi0380s00060 Vradi05g14020
Vradi01g08720 Vradi05g06820 Vradi06g11290 Vradi10g11500 Vradi10g11640 Vradi08g08590 Vradi05g08940 Vradi08g09600 Vradi07g12720 Vradi0184s00330 Vradi10g08940 Vradi11g03700 Vradi0267s00020 Vradi11g08710 Vradi08g02910 Vradi02g14250 Vradi01g03110 Vradi0233s00090 Vradi08g13220 Vradi0380s00180 Vradi0153s00440 Vradi09g09790 Vradi11g04970 Vradi04g04060 Vradi06g05480
Vradi05g11180 Vradi01g10580 Vradi0183s00290 Vradi03g00080 Vradi06g00230 Vradi07g00160 Vradi04g02020 Vradi07g07410 Vradi05g23550 Vradi02g00540 Vradi03g04950 Vradi11g04930 Vradi02g07500 Vradi05g13700 Vradi11g03820 Vradi07g23440 Vradi0179s00390 Vradi06g04080 Vradi0169s00010 Vradi06g16710 Vradi02g01230 Vradi02g01690 Vradi05g04160 Vradi06g11650 Vradi01g04170
Vradi06g14500 Vradi11g04340 Vradi07g14360 Vradi0332s00030 Vradi07g16840 Vradi07g02510 Vradi04g09890 Vradi01g04100 Vradi02g00910 Vradi0146s00190 Vradi09g04340
